L-serine biosynthesis in Flammeovirga aprica JL-4

Class: Amino-acid biosynthesis. Proteins placed by automatic annotation (unreviewed entries).

Sub-pathway: L-serine from 3-phospho-D-glycerate
Step 1 of 3: phosphoglycerate dehydrogenase (EC 1.1.1.95); 2-oxoglutarate reductase (EC 1.1.1.399). Genes: serA (HHU12_16310, A0A7X9RVK9)
  (2R)-3-phosphoglycerate + NAD(+) = 3-phosphooxypyruvate + NADH + H(+) [RHEA:12641]
  (R)-2-hydroxyglutarate + NAD(+) = 2-oxoglutarate + NADH + H(+) [RHEA:49612]
Step 2 of 3: phosphoserine transaminase (EC 2.6.1.52). Genes: HHU12_06245 (A0A7X9P2Q0)
  O-phospho-L-serine + 2-oxoglutarate = 3-phosphooxypyruvate + L-glutamate [RHEA:14329]
  4-(phosphooxy)-L-threonine + 2-oxoglutarate = (R)-3-hydroxy-2-oxo-4-phosphooxybutanoate + L-glutamate [RHEA:16573]
